EMBL GEMs Gilvimarinus agarilyticus JEA5: Methylglyoxal Metabolism
Organism: Gilvimarinus agarilyticus JEA5
4 reactions and 6 genes.
The model file names no subsystems; reactions are grouped by the subsystem or pathway that their identifiers have in BiGG, VMH, KEGG or MetaCyc, so a group may be only a fragment of its pathway.

reaction | equation | compartment | EC | gene rule | PMID
Methylglyoxal synthase | Dihydroxyacetone phosphate → Methylglyoxal + Phosphate | cytosol | 4.2.3.3 | WP_041523295.1 or WP_052480854.1 (can also be spontaneous) | -
Aldose reductase (methylglyoxal) | H+ + Methylglyoxal + NADPH → Acetol + NADP+ | cytosol | 1.1.1.- | WP_041522759.1 or WP_041522894.1 | -
Lactoylglutathione lyase | Reduced glutathione + Methylglyoxal → (R)-S-Lactoylglutathione | cytosol | 4.4.1.5 | WP_041522865.1 | -
Hydroxyacylglutathione hydrolase | H2O + (R)-S-Lactoylglutathione → Reduced glutathione + H+ + D-Lactate | cytosol | 3.1.2.6 | WP_041523196.1 | -